Organism: Xenopus tropicalis

Ligands in cell-cell communication lists:
1. pla2g10: listed by ConnectomeDB2025; inferred from the human pair; PMID 10922494, 11019817
2. pla2g1b: listed by ConnectomeDB2025; inferred from the human pair; PMID 10922494

Receptor: pla2r1